EMBL GEMs Shewanella psychrophila WP2: Transport, extracellular
Organism: Shewanella psychrophila WP2
40 reactions and 37 genes.
The model file names no subsystems; reactions are grouped by the subsystem or pathway that their identifiers have in BiGG, VMH, KEGG or MetaCyc, so a group may be only a fragment of its pathway.

1. Acetoacetate transport via proton symport (ACACt2)
   Acetoacetate [extracellular space] + H+ [extracellular space] <-> Acetoacetate [cytosol] + H+ [cytosol]
   Genes: WP_077751759.1

2. Acetaldehyde reversible transport (ACALDt)
   Acetaldehyde [extracellular space] <-> Acetaldehyde [cytosol]
   Genes: none (spontaneous)

3. Adenine transport in via proton symport (ADEt2)
   Adenine [extracellular space] + H+ [extracellular space] -> Adenine [cytosol] + H+ [cytosol]
   Genes: WP_077752526.1

4. L alanine reversible transport via proton symport (ALAt2r)
   L-Alanine [extracellular space] + H+ [extracellular space] <-> L-Alanine [cytosol] + H+ [cytosol]
   Genes: WP_077752703.1 or WP_077755180.1

5. Alanine-Sodium symporter (ALAt4)
   L-Alanine [extracellular space] + Sodium [extracellular space] -> L-Alanine [cytosol] + Sodium [cytosol]
   Genes: WP_077754882.1 or WP_077755180.1

6. Aspartate transport via proton symport (2 H) (ASPt2_2)
   L-Aspartate [extracellular space] + 2 H+ [extracellular space] -> L-Aspartate [cytosol] + 2 H+ [cytosol]
   Genes: WP_077754877.1

7. Butyrate transport via proton symport, reversible (BUTt2r)
   Butyrate (n-C4:0) [extracellular space] + H+ [extracellular space] <-> Butyrate (n-C4:0) [cytosol] + H+ [cytosol]
   Genes: WP_077751759.1

8. Benzoate transport (diffusion) (BZt)
   Benzoate [extracellular space] <-> Benzoate [cytosol]
   Genes: none (spontaneous)

9. Choline transport via proton symport (CHLt2)
   Choline [extracellular space] + H+ [extracellular space] <-> Choline [cytosol] + H+ [cytosol]
   Genes: WP_077752345.1

10. CO2 transporter via diffusion (CO2t)
   CO2 [extracellular space] <-> CO2 [cytosol]
   Genes: none (spontaneous)

11. Deoxyadenosine transport in via proton symport (DADNt2)
   Deoxyadenosine [extracellular space] + H+ [extracellular space] -> Deoxyadenosine [cytosol] + H+ [cytosol]
   Genes: WP_077754266.1

12. Deoxycytidine transport in via proton symport (DCYTt2)
   Deoxycytidine [extracellular space] + H+ [extracellular space] -> Deoxycytidine [cytosol] + H+ [cytosol]
   Genes: WP_077754266.1

13. D lactate transport via proton symport (D_LACt2)
   H+ [extracellular space] + D-Lactate [extracellular space] <-> H+ [cytosol] + D-Lactate [cytosol]
   Genes: WP_077752133.1

14. Deoxyuridine transport in via proton symport (DURIt2)
   Deoxyuridine [extracellular space] + H+ [extracellular space] -> Deoxyuridine [cytosol] + H+ [cytosol]
   Genes: WP_077754266.1

15. Formate transport via diffusion (FORt)
   Formate [extracellular space] <-> Formate [cytosol]
   Genes: WP_077753699.1

16. Fumarate transport via proton symport (2 H) (FUMt2_2)
   Fumarate [extracellular space] + 2 H+ [extracellular space] -> Fumarate [cytosol] + 2 H+ [cytosol]
   Genes: WP_077754877.1

17. D-glucose transport in via proton symport (GLCt2)
   D-Glucose [extracellular space] + H+ [extracellular space] -> D-Glucose [cytosol] + H+ [cytosol]
   Genes: WP_077751258.1

18. Glycine reversible transport via proton symport (GLYt2r)
   Glycine [extracellular space] + H+ [extracellular space] <-> Glycine [cytosol] + H+ [cytosol]
   Genes: WP_077752703.1 or WP_077755180.1

19. Guanine reversible transport via proton symport (GUAt2r)
   Guanine [extracellular space] + H+ [extracellular space] -> Guanine [cytosol] + H+ [cytosol]
   Genes: WP_077752526.1

20. H2O transport via diffusion (H2Ot)
   H2O [extracellular space] <-> H2O [cytosol]
   Genes: WP_077752815.1 (can also be spontaneous)

21. H2St
   Hydrogen sulfide [extracellular space] <-> Hydrogen sulfide [cytosol]
   Genes: none (spontaneous)

22. Indole transport via proton symport, reversible (INDOLEt2r)
   H+ [extracellular space] + Indole [extracellular space] <-> H+ [cytosol] + Indole [cytosol]
   Genes: WP_077750835.1

23. Potassium reversible transport  via proton symport (Kt2r)
   H+ [extracellular space] + Potassium [extracellular space] -> H+ [cytosol] + Potassium [cytosol]
   Genes: WP_077750651.1 or WP_077750657.1 or WP_077751235.1 or WP_077751477.1 or WP_077752460.1 or WP_077753163.1 or (WP_077751235.1 and WP_077751236.1)

24. Lactose transport via proton symport (LCTSt)
   H+ [extracellular space] + Lactose [extracellular space] <-> H+ [cytosol] + Lactose [cytosol]

25. Malate transport via proton symport (2 H) (MALt2_2)
   2 H+ [extracellular space] + L-Malate [extracellular space] -> 2 H+ [cytosol] + L-Malate [cytosol]
   Genes: WP_077754877.1

26. Melibiose transport in via symport (MELIBt2)
   H+ [extracellular space] + Melibiose [extracellular space] -> H+ [cytosol] + Melibiose [cytosol]

27. Sodium proton antiporter  HNA is 11 (NAt3_1)
   Sodium [cytosol] + H+ [extracellular space] -> H+ [cytosol] + Sodium [extracellular space]
   Genes: WP_077751016.1 or WP_077751017.1 or WP_077751246.1 or WP_077753074.1 or WP_077753085.1 or WP_077754050.1 or WP_077755105.1 or WP_077755520.1

28. Sodium proton antiporter (H:NA is 1.5) (NAt3_15)
   2 Sodium [cytosol] + 3 H+ [extracellular space] -> 3 H+ [cytosol] + 2 Sodium [extracellular space]
   Genes: WP_077751026.1 or WP_077751761.1

29. Ammonia reversible transport (NH4t)
   Ammonium [extracellular space] <-> Ammonium [cytosol]
   Genes: WP_077754531.1 (can also be spontaneous)

30. O2 transport  diffusion (O2t)
   O2 [extracellular space] <-> O2 [cytosol]
   Genes: none (spontaneous)

31. Phosphate reversible transport via symport (PIt2r)
   H+ [extracellular space] + Phosphate [extracellular space] <-> H+ [cytosol] + Phosphate [cytosol]
   Genes: WP_077752245.1 or WP_077754931.1

32. L proline reversible transport via proton symport (PROt2r)
   H+ [extracellular space] + L-Proline [extracellular space] <-> H+ [cytosol] + L-Proline [cytosol]
   Genes: WP_077752194.1

33. Na+/Proline-L symporter (PROt4)
   Sodium [extracellular space] + L-Proline [extracellular space] -> Sodium [cytosol] + L-Proline [cytosol]
   Genes: WP_077752194.1

34. L-serine via sodium symport (SERt4)
   Sodium [extracellular space] + L-Serine [extracellular space] -> Sodium [cytosol] + L-Serine [cytosol]
   Genes: WP_077753758.1

35. Spermidine transport out via proton antiport (SPMDt3)
   Spermidine [cytosol] + H+ [extracellular space] -> H+ [cytosol] + Spermidine [extracellular space]
   Genes: WP_077755752.1

36. Succinate transport via proton symport (2 H) (SUCCt2_2)
   2 H+ [extracellular space] + Succinate [extracellular space] -> 2 H+ [cytosol] + Succinate [cytosol]
   Genes: WP_077754877.1

37. Succinate transport via proton symport (SUCCt2r)
   H+ [extracellular space] + Succinate [extracellular space] <-> H+ [cytosol] + Succinate [cytosol]
   Genes: WP_077754877.1

38. L-threonine  via sodium symport (THRt4)
   Sodium [extracellular space] + L-Threonine [extracellular space] -> Sodium [cytosol] + L-Threonine [cytosol]
   Genes: WP_077753758.1

39. Uracil transport via facilated diffusion (URAt)
   Uracil [extracellular space] <-> Uracil [cytosol]
   Genes: WP_077751155.1

40. Uridine transport in via proton symport (URIt2)
   H+ [extracellular space] + Uridine [extracellular space] -> H+ [cytosol] + Uridine [cytosol]
   Genes: WP_077754266.1